Glutathione biosynthesis in Psychrobacillus insolitus

Class: Sulfur metabolism. Proteins placed by automatic annotation (unreviewed entries).

Sub-pathway: glutathione from L-cysteine and L-glutamate
Step 1 of 2: glutamate--cysteine ligase (EC 6.3.2.2); glutathione synthase (EC 6.3.2.3). Genes: gshAB (C7437_103207, A0A2W7N2D1)
  L-cysteine + L-glutamate + ATP = gamma-L-glutamyl-L-cysteine + ADP + phosphate + H(+) [RHEA:13285]
  gamma-L-glutamyl-L-cysteine + glycine + ATP = glutathione + ADP + phosphate + H(+) [RHEA:13557]
